Organism: Campylobacter sputorum subsp. sputorum. Proteins placed by automatic annotation (unreviewed entries).

Member: ribonucleoside-diphosphate reductase (EC 1.17.4.1). Genes: nrdA (NCTC12475_00983, A0A381DJD2), nrdF (NCTC12475_01422, A0A381DKL5)
  a 2'-deoxyribonucleoside 5'-diphosphate + [thioredoxin]-disulfide + H2O = a ribonucleoside 5'-diphosphate + [thioredoxin]-dithiol [RHEA:23252]

Pathway: DNA replication (genetic information processing) in Campylobacter sputorum subsp. sputorum.
